PHAs Metabolism in Paenibacillus harenae DSM 16969
Subsystem of EMBL GEMs Paenibacillus harenae DSM 16969, a genome-scale metabolic model of Paenibacillus harenae DSM 16969. It holds 8 reactions and 1 gene.
The model file names no subsystems; reactions are grouped by the subsystem or pathway that their identifiers have in BiGG, VMH, KEGG or MetaCyc, so a group may be only a fragment of its pathway.

reaction | equation | compartment | EC | gene rule | PMID
3HAACOAT120: 3 Hydroxyacyl ACPCoA Transacylase | (R)-3-Hydroxydodecanoyl-[acyl-carrier protein] + Coenzyme A ⇌ Acyl carrier protein + (R)-3-Hydroxydodecanoyl-CoA | cytosol | - | - | -
3HAACOAT140: 3 Hydroxyacyl ACPCoA Transacylase | (R)-3-Hydroxytetradecanoyl-[acyl-carrier protein] + Coenzyme A ⇌ Acyl carrier protein + (R)-3-hydroxytetradecanoyl-coa | cytosol | - | - | -
3HAACOAT60: 3 Hydroxyacyl ACPCoA Transacylase | (R)-3-Hydroxyhexanoyl-[acyl-carrier protein] + Coenzyme A ⇌ Acyl carrier protein + (R)-Hydroxyhexanoyl-CoA | cytosol | - | - | -
3HAACOAT80: 3 Hydroxyacyl ACPCoA Transacylase | (R)-3-Hydroxyoctanoyl-[acyl-carrier protein] + Coenzyme A ⇌ Acyl carrier protein + (R)-Hydroxyoctanoyl-CoA | cytosol | - | - | -
RHACOAR80: 3R  3 Hydroxyacyl CoANADP oxidoreductase | 3-Oxooctanoyl-CoA + H+ + Nicotinamide adenine dinucleotide phosphate - reduced ⇌ Nicotinamide adenine dinucleotide phosphate + (R)-Hydroxyoctanoyl-CoA | cytosol | 1.1.1.36 | WP_028609037.1 | -
RHACOAR60: 3R  3 Hydroxyacyl CoANADP oxidoreductase | 3-Oxohexanoyl-CoA + H+ + Nicotinamide adenine dinucleotide phosphate - reduced ⇌ Nicotinamide adenine dinucleotide phosphate + (R)-Hydroxyhexanoyl-CoA | cytosol | 1.1.1.36 | WP_028609037.1 | -
RHACOAR140: 3R  3 Hydroxyacyl CoANADP oxidoreductase | 3-Oxotetradecanoyl-CoA + H+ + Nicotinamide adenine dinucleotide phosphate - reduced ⇌ Nicotinamide adenine dinucleotide phosphate + (R)-3-hydroxytetradecanoyl-coa | cytosol | 1.1.1.36 | WP_028609037.1 | -
RHACOAR120: R  Hydroxyacyl CoANADP oxidoreductase | 3-Oxododecanoyl-CoA + H+ + Nicotinamide adenine dinucleotide phosphate - reduced ⇌ Nicotinamide adenine dinucleotide phosphate + (R)-3-Hydroxydodecanoyl-CoA | cytosol | - | WP_028609037.1 | -